Protein sumoylation in Crypturellus soui

Class: Protein modification. Proteins placed by automatic annotation (unreviewed entries).

Other members. Genes: Pias2_0 (CRYSOU_R07027, A0A7K4K5Q4), Nsmce2 (CRYSOU_R08366, A0A7K4K5V4), Pias1 (CRYSOU_R14484, A0A7K4KBL7), Pias2_1 (CRYSOU_R04276, A0A7K4KDJ1), Pias4 (CRYSOU_R01438, A0A7K4KG00)
